Organism: Kribbella albertanoniae. Proteins placed by automatic annotation (unreviewed entries).

Sub-pathway: UDP-N-acetyl-alpha-D-glucosamine from N-acetyl-alpha-D-glucosamine 1-phosphate
Step 1 of 1: UDP-N-acetylglucosamine diphosphorylase (EC 2.7.7.23); glucosamine-1-phosphate N-acetyltransferase (EC 2.3.1.157). Genes: glmU (E1261_43795, A0A4R4NWS9)
  N-acetyl-alpha-D-glucosamine 1-phosphate + UTP + H(+) = UDP-N-acetyl-alpha-D-glucosamine + diphosphate [RHEA:13509]
  alpha-D-glucosamine 1-phosphate + acetyl-CoA = N-acetyl-alpha-D-glucosamine 1-phosphate + CoA + H(+) [RHEA:13725]

Pathway: UDP-N-acetyl-alpha-D-glucosamine biosynthesis (nucleotide-sugar biosynthesis) in Kribbella albertanoniae.
